A KEGG organism pathway
Organism: Calonectris borealis (Cory's shearwater) (Eukaryotes > Animals > Birds > other Neoaves)
Genes are placed on KEGG's reference pathway by orthology. The organism may not use every step.
Only part of this genome's gene assignments is listed here.

[Reaction sequence 1 (genes listed for only part of it)]
(1) [Protein]-L-serine + UDP-N-acetyl-D-galactosamine => Tn antigen. UDP-N-acetyl-D-galactosamine + [Protein]-L-serine <=> UDP + Tn antigen (R05907, EC 2.4.1.41). Catalysed by polypeptide N-acetylgalactosaminyltransferase: GALNT6 (142073730), GALNT12 (142078949), GALNT1 (142078977), GALNT15 (142079370), GALNT11 (142079633), GALNT2 (142080634), GALNT14 (142081244), GALNT7 (142081942), GALNTL6 (142081943), GALNT4 (142082659), GALNT16 (142082993), GALNT13 (142083344), GALNT3 (142083557), GALNT5 (142083873), GALNT8 (142088030), GALNT18 (142088152), GALNT10 (142088682), GALNT9 (142090344), GALNT17 (142090702).
(2) Tn antigen => Thomsen-Friedenreich antigen. UDP-D-galactose + Tn antigen <=> UDP + Thomsen-Friedenreich antigen (R05908, EC 2.4.1.122). Catalysed by glycoprotein-N-acetylgalactosamine 3-beta-galactosyltransferase: 142073610, 142073643, C1GALT1 (142079461); C1GALT1-specific chaperone 1: C1GALT1C1 (142087774).
(3) Thomsen-Friedenreich antigen => (Gal)1 (GalNAc)1 (GlcNAc)1 (Ser/Thr)1. UDP-N-acetyl-D-glucosamine + Thomsen-Friedenreich antigen <=> UDP + G00025 (R05912, EC 2.4.1.102). Catalysed by beta-1,3-galactosyl-O-glycosyl-glycoprotein beta-1,6-N-acetylglucosaminyltransferase: GCNT1 (142075215); N-acetylglucosaminyltransferase 3, mucin type: GCNT3 (142086463); beta-1,6-N-acetylglucosaminyltransferase 4: 142074979, GCNT4 (142075256).
(4) From the product of step 1: Tn antigen => (GalNAc)1 (GlcNAc)1 (Ser/Thr)1. Reaction R05909.
(5) (GalNAc)1 (GlcNAc)1 (Ser/Thr)1 => (GalNAc)1 (GlcNAc)2 (Ser/Thr)1. UDP-N-acetyl-D-glucosamine + G00028 <=> UDP + G00029 (R05915, EC 2.4.1.148). Catalysed by N-acetylglucosaminyltransferase 3, mucin type: GCNT3.
(6) From the product of step 1: Tn antigen => (GalNAc)1 (GlcNAc)1 (Ser/Thr)1. UDP-N-acetyl-D-glucosamine + Tn antigen <=> UDP + G00031 (R05910, EC 2.4.1.102). Catalysed by beta-1,3-galactosyl-O-glycosyl-glycoprotein beta-1,6-N-acetylglucosaminyltransferase: GCNT1.

[Further reactions]
- Tn antigen => Sialyl-Tn antigen. CMP-N-acetylneuraminate + Tn antigen <=> CMP + Sialyl-Tn antigen (R05911, EC 2.4.3.3). Catalysed by alpha-N-acetylgalactosaminide alpha-2,6-sialyltransferase (sialyltransferase 7A): ST6GALNAC1 (142091075).
- Thomsen-Friedenreich antigen => Sialyl T antigen. CMP-N-acetylneuraminate + Thomsen-Friedenreich antigen <=> CMP + Sialyl T antigen (R05913, EC 2.4.3.4). Catalysed by beta-galactoside alpha-2,3-sialyltransferase (sialyltransferase 4A): ST3GAL1 (142078513); beta-galactoside alpha-2,3-sialyltransferase (sialyltransferase 4B): ST3GAL2 (142087135).
- Sialyl T antigen => (Gal)1 (GalNAc)1 (Neu5Ac)2 (Ser/Thr)1. CMP-N-acetylneuraminate + Sialyl T antigen <=> CMP + G00027 (R05914, EC 2.4.3.3, 2.4.3.7). Catalysed by N-acetylgalactosaminide alpha-2,6-sialyltransferase (sialyltransferase 7C): ST6GALNAC3 (142084885); N-acetylgalactosaminide alpha-2,6-sialyltransferase (sialyltransferase 7D): ST6GALNAC4 (142091322); alpha-N-acetylgalactosaminide alpha-2,6-sialyltransferase (sialyltransferase 7A): ST6GALNAC1; alpha-N-acetylgalactosaminide alpha-2,6-sialyltransferase (sialyltransferase 7B): ST6GALNAC2 (142091082).
- Thomsen-Friedenreich antigen => (Gal)1 (GalNAc)1 (Neu5Ac)1 (Ser/Thr)1. CMP-N-acetylneuraminate + Thomsen-Friedenreich antigen <=> CMP + G10794 (R12704, EC 2.4.3.3). Catalysed by alpha-N-acetylgalactosaminide alpha-2,6-sialyltransferase (sialyltransferase 7A): ST6GALNAC1; alpha-N-acetylgalactosaminide alpha-2,6-sialyltransferase (sialyltransferase 7B): ST6GALNAC2.
- Thomsen-Friedenreich antigen => (Gal)1 (GalNAc)1 (GlcNAc)1 (Ser/Thr)1. UDP-N-acetyl-D-glucosamine + Thomsen-Friedenreich antigen <=> UDP + G13153 (R12705). Catalysed by beta-1,3-N-acetylglucosaminyltransferase 3: B3GNT3 (142093693).
- (GalNAc)1 (GlcNAc)1 (Ser/Thr)1 => (Gal)1 (GalNAc)1 (GlcNAc)1 (Ser/Thr)1. UDP-D-galactose + G00031 <=> UDP + G00032 (R07628, EC 2.4.1.-). Catalysed by beta-1,4-galactosyltransferase 5: B4GALT5 (142089694).

The pathway described above: Mucin type O-glycan biosynthesis - Calonectris borealis (Cory's shearwater)
KEGG pathway cbor00512
Class: Metabolism > Glycan biosynthesis and metabolism
